A KEGG organism pathway
Organism: Clostridium estertheticum (Prokaryotes > Bacteria > Clostridia > Clostridium)
Projected from a reference pathway through KEGG orthologs, so not all of it need apply to this organism.

## Reaction sequence 1
1) Oxaloacetate + Acetyl-CoA <=> Citrate. Citrate + CoA <=> Acetyl-CoA + H2O + Oxaloacetate (R00351, EC 2.3.3.3, 2.3.3.5). Catalysed by 2-methylcitrate synthase: A7L45_09415; citrate (Re)-synthase: A7L45_00865.
2) Citrate <=> Isocitrate. Citrate <=> cis-Aconitate + H2O (R01325, EC 4.2.1.3). Catalysed by aconitate hydratase A / 2-methylisocitrate dehydratase: A7L45_00870. Then: Isocitrate <=> cis-Aconitate + H2O (R01900, EC 4.2.1.3). Catalysed by aconitate hydratase A / 2-methylisocitrate dehydratase: A7L45_00870. Alternatively: Citrate <=> Isocitrate (R01324, EC 4.2.1.3). Catalysed by aconitate hydratase A / 2-methylisocitrate dehydratase: A7L45_00870.
3) Isocitrate <=> 2-Oxoglutarate. Isocitrate + NAD+ <=> 2-Oxoglutarate + CO2 + NADH + H+ (R00709, EC 1.1.1.41). Catalysed by isocitrate dehydrogenase (NAD+): A7L45_00875.

## Reaction sequence 2 (genes listed for only part of it)
1) Acetyl-CoA + Oxaloacetate <=> Citrate. Reaction R00351 (A7L45_09415, A7L45_00865), as in step 1 of reaction sequence 1.
2) Citrate <=> Isocitrate. Reaction R01325 (A7L45_00870), as in step 2 of reaction sequence 1. Then: Reaction R01900 (A7L45_00870), as in step 2 of reaction sequence 1. Alternatively: Reaction R01324 (A7L45_00870), as in step 2 of reaction sequence 1.
3) Isocitrate <=> 2-Oxoglutarate. Reaction R00709 (A7L45_00875), as in step 3 of reaction sequence 1.
4) 2-Oxoglutarate + Enzyme N6-(lipoyl)lysine => [Dihydrolipoyllysine-residue succinyltransferase] S-succinyldihydrolipoyllysine. Reaction R00621 then R03316 or R01700. No gene is listed for this step.
5) [Dihydrolipoyllysine-residue succinyltransferase] S-succinyldihydrolipoyllysine <=> Succinyl-CoA + Enzyme N6-(dihydrolipoyl)lysine. Reaction R02570. No gene is listed for this step.
6) Enzyme N6-(dihydrolipoyl)lysine <=> Enzyme N6-(lipoyl)lysine. Enzyme N6-(dihydrolipoyl)lysine + NAD+ <=> Enzyme N6-(lipoyl)lysine + NADH + H+ (R07618, EC 1.8.1.4). Catalysed by dihydrolipoyl dehydrogenase: A7L45_15515.
7) Succinyl-CoA <=> Succinate. Succinyl-CoA + Acetate <=> Acetyl-CoA + Succinate (R10343, EC 2.8.3.18). Catalysed by succinyl-CoA:acetate CoA-transferase: A7L45_11965.
8) Succinate <=> Fumarate. Reaction R02164. No gene is listed for this step.
9) Fumarate <=> (S)-Malate. (S)-Malate <=> Fumarate + H2O (R01082, EC 4.2.1.2). Catalysed by fumarate hydratase subunit alpha: A7L45_12235; fumarate hydratase subunit beta: A7L45_12230.
10) (S)-Malate => Oxaloacetate. Reaction R00342 or R00361. No gene is listed for this step.

## Further reactions
Pyruvate <=> Acetyl-CoA. 2 Reduced ferredoxin + Acetyl-CoA + CO2 + 2 H+ <=> 2 Oxidized ferredoxin + Pyruvate + CoA (R01196, EC 1.2.7.1). Catalysed by pyruvate-ferredoxin/flavodoxin oxidoreductase: A7L45_05760, A7L45_09465, A7L45_14490, A7L45_14980.
Oxaloacetate => Phosphoenolpyruvate. ATP + Oxaloacetate <=> ADP + Phosphoenolpyruvate + CO2 (R00341, EC 4.1.1.49). Catalysed by phosphoenolpyruvate carboxykinase (ATP): A7L45_03630.
Pyruvate => Oxaloacetate. ATP + Pyruvate + HCO3- <=> ADP + Orthophosphate + Oxaloacetate (R00344, EC 6.4.1.1). Catalysed by pyruvate carboxylase: A7L45_10275.

## Compounds on the reference map, across all species
Pyruvate; Acetyl-CoA; 2-Oxoglutarate; Oxaloacetate; Succinate; Thiamin diphosphate; Phosphoenolpyruvate; Succinyl-CoA; Fumarate; (S)-Malate; Citrate; Isocitrate; cis-Aconitate; 2-(alpha-Hydroxyethyl)thiamine diphosphate; Oxalosuccinate; 3-Carboxy-1-hydroxypropyl-ThPP; Enzyme N6-(lipoyl)lysine; Enzyme N6-(dihydrolipoyl)lysine; [Dihydrolipoyllysine-residue succinyltransferase] S-succinyldihydrolipoyllysine; [Dihydrolipoyllysine-residue acetyltransferase] S-acetyldihydrolipoyllysine

The pathway described above: Citrate cycle (TCA cycle) - Clostridium estertheticum
KEGG pathway ceu00020
Class: Metabolism > Carbohydrate metabolism

The citrate cycle (TCA cycle, Krebs cycle) is an important aerobic pathway for the final steps of the oxidation of carbohydrates and fatty acids. The cycle starts with acetyl-CoA, the activated form of acetate, derived from glycolysis and pyruvate oxidation for carbohydrates and from beta oxidation of fatty acids. The two-carbon acetyl group in acetyl-CoA is transferred to the four-carbon compound of oxaloacetate to form the six-carbon compound of citrate. In a series of reactions two carbons in citrate are oxidized to CO2 and the reaction pathway supplies NADH for use in the oxidative phosphorylation and other metabolic processes. The pathway also supplies important precursor metabolites including 2-oxoglutarate. At the end of the cycle the remaining four-carbon part is transformed back to oxaloacetate. According to the genome sequence data, many organisms seem to lack genes for the full cycle, but contain genes for specific segments.

## Modules complete in this genome
Citrate cycle, first carbon oxidation, oxaloacetate => 2-oxoglutarate (M00010)
Gluconeogenesis, oxaloacetate => fructose-6P (M00003)
Pyruvate oxidation, pyruvate => acetyl-CoA (M00307)

## Related pathways
Glycolysis / Gluconeogenesis; Ascorbate and aldarate metabolism; Fatty acid biosynthesis; Fatty acid degradation; Oxidative phosphorylation; Arginine biosynthesis; Alanine, aspartate and glutamate metabolism; Valine, leucine and isoleucine degradation; Tyrosine metabolism; D-Amino acid metabolism; Glyoxylate and dicarboxylate metabolism
